UDP-alpha-D-glucuronate biosynthesis in Mycobacterium shigaense

Class: Nucleotide-sugar biosynthesis. Proteins placed by automatic annotation (unreviewed entries).

Sub-pathway: UDP-alpha-D-glucuronate from UDP-alpha-D-glucose
Step 1 of 1: UDP-glucose 6-dehydrogenase (EC 1.1.1.22). Genes: udgA (MSG_00536, A0A1Z4ECL8), ugd (MSG_04023, A0A1Z4EMM8)
  UDP-alpha-D-glucose + 2 NAD(+) + H2O = UDP-alpha-D-glucuronate + 2 NADH + 3 H(+) [RHEA:23596]
